Amino sugar and nucleotide sugar metabolism - Dactylosporangium roseum
KEGG pathway dros00520
Organism: Dactylosporangium roseum (Prokaryotes > Bacteria > Actinomycetota > Dactylosporangium)
Genes are placed on KEGG's reference pathway by orthology. The organism may not use every step.
Only part of this genome's gene assignments is listed here.
Class: Metabolism > Glycan biosynthesis and metabolism

UDP-MurNAc biosynthesis, Fru-6P => UDP-MurNAc (module M00995, complete in this genome)
1) D-Fructose 6-phosphate => D-Glucosamine 6-phosphate. L-Glutamine + D-Fructose 6-phosphate <=> L-Glutamate + D-Glucosamine 6-phosphate (R00768, EC 2.6.1.16). Catalysed by glutamine---fructose-6-phosphate transaminase (isomerizing): Drose_05245.
2) D-Glucosamine 6-phosphate <=> alpha-D-Glucosamine 1-phosphate. Reaction R02060.
3) alpha-D-Glucosamine 1-phosphate => N-Acetyl-alpha-D-glucosamine 1-phosphate. Acetyl-CoA + alpha-D-Glucosamine 1-phosphate <=> CoA + N-Acetyl-alpha-D-glucosamine 1-phosphate (R05332, EC 2.3.1.157). Catalysed by bifunctional UDP-N-acetylglucosamine pyrophosphorylase / glucosamine-1-phosphate N-acetyltransferase: glmU (Drose_03820).
4) N-Acetyl-alpha-D-glucosamine 1-phosphate => UDP-N-acetyl-alpha-D-glucosamine. UTP + N-Acetyl-alpha-D-glucosamine 1-phosphate <=> Diphosphate + UDP-N-acetyl-alpha-D-glucosamine (R00416, EC 2.7.7.23). Catalysed by bifunctional UDP-N-acetylglucosamine pyrophosphorylase / glucosamine-1-phosphate N-acetyltransferase: glmU.
5) UDP-N-acetyl-alpha-D-glucosamine => UDP-N-acetyl-3-(1-carboxyvinyl)-D-glucosamine. Phosphoenolpyruvate + UDP-N-acetyl-alpha-D-glucosamine <=> UDP-N-acetyl-3-(1-carboxyvinyl)-D-glucosamine + Orthophosphate (R00660, EC 2.5.1.7). Catalysed by UDP-N-acetylglucosamine 1-carboxyvinyltransferase: murA (Drose_07185), murA (Drose_29980).
6) UDP-N-acetyl-3-(1-carboxyvinyl)-D-glucosamine => UDP-N-acetylmuramate. Reaction R03191 or R03192.

UDP-Glc biosynthesis, Glc => UDP-Glc (module M00549, complete in this genome)
1) alpha-D-Glucose => alpha-D-Glucose 6-phosphate. ATP + alpha-D-Glucose <=> ADP + alpha-D-Glucose 6-phosphate (R01786, EC 2.7.1.2). Catalysed by glucokinase: Drose_02280, Drose_24175, Drose_29790.
2) alpha-D-Glucose 6-phosphate <=> D-Glucose 1-phosphate. D-Glucose 1-phosphate <=> alpha-D-Glucose 6-phosphate (R00959, EC 5.4.2.2). Catalysed by phosphoglucomutase: pgm (Drose_19830).
3) D-Glucose 1-phosphate <=> UDP-glucose. UTP + D-Glucose 1-phosphate <=> Diphosphate + UDP-glucose (R00289, EC 2.7.7.9). Catalysed by UTP--glucose-1-phosphate uridylyltransferase: Drose_03630.

GDP-Man biosynthesis, Fru-6P => GDP-Man (module M01000, complete in this genome)
1) D-Fructose 6-phosphate <=> D-Mannose 6-phosphate. D-Mannose 6-phosphate <=> D-Fructose 6-phosphate (R00772, EC 5.3.1.8). Catalysed by mannose-6-phosphate isomerase: manA (Drose_33065).
2) D-Mannose 6-phosphate <=> D-Mannose 1-phosphate (R01818, EC 5.4.2.8). Catalysed by phosphomannomutase: Drose_04605.
3) D-Mannose 1-phosphate <=> GDP-mannose. GTP + D-Mannose 1-phosphate <=> Diphosphate + GDP-mannose (R00885, EC 2.7.7.13). Catalysed by mannose-1-phosphate guanylyltransferase: Drose_33175.

UDP-Gal biosynthesis, Gal => UDP-Gal (module M00554, complete in this genome)
1) alpha-D-Galactose => alpha-D-Galactose 1-phosphate. ATP + alpha-D-Galactose <=> ADP + alpha-D-Galactose 1-phosphate (R01092, EC 2.7.1.6). Catalysed by galactokinase: galK (Drose_30490).
2) alpha-D-Galactose 1-phosphate <=> UDP-alpha-D-galactose. UDP-glucose + alpha-D-Galactose 1-phosphate <=> D-Glucose 1-phosphate + UDP-alpha-D-galactose (R00955, EC 2.7.7.12). Catalysed by UDPglucose--hexose-1-phosphate uridylyltransferase: galT (Drose_30485).

Further reactions
UDP-glucose <=> UDP-alpha-D-galactose (R00291, EC 5.1.3.2). Catalysed by UDP-glucose 4-epimerase: Drose_02050.
UDP-N-acetyl-alpha-D-glucosamine <=> UDP-N-acetyl-D-mannosamine (R00420, EC 5.1.3.14). Catalysed by UDP-N-acetylglucosamine 2-epimerase (non-hydrolysing): wecB (Drose_10535).
N-Acetyl-D-glucosamine 6-phosphate => D-Glucosamine 6-phosphate. N-Acetyl-D-glucosamine 6-phosphate + H2O <=> D-Glucosamine 6-phosphate + Acetate (R02059, EC 3.5.1.25). Catalysed by N-acetylglucosamine-6-phosphate deacetylase: nagA (Drose_02275).
N-Acetylmuramic acid 6-phosphate <=> N-Acetyl-D-glucosamine 6-phosphate. (R)-Lactate + N-Acetyl-D-glucosamine 6-phosphate <=> N-Acetylmuramic acid 6-phosphate + H2O (R08555, EC 4.2.1.126). Catalysed by N-acetylmuramic acid 6-phosphate etherase: murQ (Drose_11935).
alpha-D-Glucose 6-phosphate <=> beta-D-Fructose 6-phosphate (R02740, EC 5.3.1.9). Catalysed by glucose-6-phosphate isomerase: pgi (Drose_20945).
alpha-D-Glucose 6-phosphate <=> D-Fructose 6-phosphate (R13199, EC 5.3.1.9). Catalysed by glucose-6-phosphate isomerase: pgi.
D-Glucose 1-phosphate <=> ADP-glucose. ATP + D-Glucose 1-phosphate <=> Diphosphate + ADP-glucose (R00948, EC 2.7.7.27). Catalysed by glucose-1-phosphate adenylyltransferase: glgC (Drose_17675).
D-Glucose 1-phosphate <=> CDP-glucose. CTP + D-Glucose 1-phosphate <=> Diphosphate + CDP-glucose (R00956, EC 2.7.7.33). Catalysed by glucose-1-phosphate cytidylyltransferase: Drose_07360.
D-Glucose 1-phosphate => dTDP-glucose. dTTP + D-Glucose 1-phosphate <=> Diphosphate + dTDP-glucose (R02328, EC 2.7.7.24). Catalysed by glucose-1-phosphate thymidylyltransferase: rfbA (Drose_17425).

Modules complete in this genome
UDP-Glc biosynthesis, Glc => UDP-Glc (M00549)
UDP-Gal biosynthesis, Gal => UDP-Gal (M00554)
UDP-GlcNAc biosynthesis, prokaryotes, Fru-6P => UDP-GlcNAc (M00909)
UDP-MurNAc biosynthesis, Fru-6P => UDP-MurNAc (M00995)
GDP-Man biosynthesis, Fru-6P => GDP-Man (M01000)
